Pathway: Polyketide sugar unit biosynthesis - Pseudomonas defluvii
KEGG pathway pdeu00523
Organism: Pseudomonas defluvii (Prokaryotes > Bacteria > other Gammaproteobacteria > Pseudomonas)
Genes are placed on KEGG's reference pathway by orthology. The organism may not use every step.
Only part of this genome's gene assignments is listed here.
Class: Metabolism > Metabolism of terpenoids and polyketides

## dTDP-L-Rha biosynthesis, Glc-1P => dTDP-L-Rha (module M00793, complete in this genome)
Step 1: D-Glucose 1-phosphate => dTDP-glucose. dTTP + D-Glucose 1-phosphate <=> Diphosphate + dTDP-glucose (R02328, EC 2.7.7.24). Catalysed by glucose-1-phosphate thymidylyltransferase: rfbA (QEP73_03480).
Step 2: dTDP-glucose => dTDP-4-oxo-6-deoxy-D-glucose. dTDP-glucose <=> dTDP-4-oxo-6-deoxy-D-glucose + H2O (R06513, EC 4.2.1.46). Catalysed by dTDP-glucose 4,6-dehydratase: rfbB (QEP73_03475).
Step 3: dTDP-4-oxo-6-deoxy-D-glucose <=> dTDP-4-dehydro-beta-L-rhamnose (R06514, EC 5.1.3.13). Catalysed by dTDP-4-dehydrorhamnose 3,5-epimerase: rfbC (QEP73_03485), rfbC (QEP73_12100).
Step 4: dTDP-4-dehydro-beta-L-rhamnose => dTDP-L-rhamnose. Reaction R02777.

## Modules complete in this genome
* dTDP-L-Rha biosynthesis, Glc-1P => dTDP-L-Rha (M00793)
